Organism: Ceratophyllum demersum
Source: MapMan bin assignment (PLAZA 5.0)

Genes assigned to this bin (6):
CDE05G1476, CDE05G1865, CDE05G3148, CDE08G0750, CDE09G0016, CDE09G0277

MapMan bin: Chromatin organisation > post-translational histone modification > histone lysine methylation > class-V histone methyltransferase (Suvar)
Identifier: 12.3.3.6
Parent bin: Chromatin organisation > post-translational histone modification > histone lysine methylation
